S-adenosyl-L-methionine biosynthesis in Actinomadura rubrisoli

Class: Amino-acid biosynthesis. Proteins placed by automatic annotation (unreviewed entries).

Sub-pathway: S-adenosyl-L-methionine from L-methionine
Step 1 of 1: methionine adenosyltransferase (EC 2.5.1.6). Genes: metK (E1298_27880, A0A4R5B4C4)
  L-methionine + ATP + H2O = S-adenosyl-L-methionine + phosphate + diphosphate [RHEA:21080]
